Bsnd
Organism: Rattus norvegicus (translated from human by orthology)
Identifier: Q8R2H3
Protein name: Barttin

Regulation collected from pathway and interaction resources:
- Signalling regulators without a cited paper, each activates Bsnd: F7FJ32 [Wang]
- Trim28 (Transcription intermediary factor 1-beta) regulates transcription of Bsnd [PAZAR; PMID 17542650]